FAD biosynthesis in Acidithiobacillus ferrooxidans

Class: Cofactor biosynthesis. Proteins placed by automatic annotation (unreviewed entries).

Sub-pathway: FAD from FMN
Step 1 of 1: FAD synthase (EC 2.7.7.2); riboflavin kinase (EC 2.7.1.26). Genes: A4H96_09395 (A0A179BGE5), DN052_05500 (A0A2W1KTC2)
  FMN + ATP + H(+) = FAD + diphosphate [RHEA:17237]
  riboflavin + ATP = FMN + ADP + H(+) [RHEA:14357]
